Organism: Carica papaya
Source: MapMan bin assignment (PLAZA 5.0)

Pyrroline-5-carboxylate synthetase (1):
Cpa.g.sc454.3

Pyrroline-5-carboxylate reductase (1):
Cpa.g.sc49.96

MapMan bin: Amino acid metabolism > biosynthesis > glutamate family > glutamate-derived amino acids > proline > main pathway
Identifier: 4.1.1.1.4.1
Parent bin: Amino acid metabolism > biosynthesis > glutamate family > glutamate-derived amino acids > proline
Child terms with annotated genes: Amino acid metabolism > biosynthesis > glutamate family > glutamate-derived amino acids > proline > main pathway > pyrroline-5-carboxylate synthetase (1); Amino acid metabolism > biosynthesis > glutamate family > glutamate-derived amino acids > proline > main pathway > pyrroline-5-carboxylate reductase (1)
